Organism: Cladophialophora immunda. Proteins placed by automatic annotation (unreviewed entries).

Other members. Genes: PV07_06565 (A0A0D2ANT9), PV07_11983 (A0A0D2CJQ9)

Pathway: selenocysteinyl-tRNA(Sec) biosynthesis (aminoacyl-trna biosynthesis) in Cladophialophora immunda.
